# Chromatin organisation > post-translational histone modification > histone lysine methylation > JmjC group histone demethylase activities

Organism: Davidia involucrata
Source: MapMan bin assignment (PLAZA 5.0)

Chromatin organisation > post-translational histone modification > histone lysine methylation > JmjC group histone demethylase activities > histone demethylase (KDM3) (11):
- Dinv08027
- Dinv13930
- Dinv17625
- Dinv19101
- Dinv20097
- Dinv20717
- Dinv28276
- Dinv30784
- Dinv35337
- Dinv40307
- Dinv40468

Chromatin organisation > post-translational histone modification > histone lysine methylation > JmjC group histone demethylase activities > histone demethylase (KDM5) (1):
- Dinv38948

Chromatin organisation > post-translational histone modification > histone lysine methylation > JmjC group histone demethylase activities > histone demethylase (JMJD6) (3):
Dinv11900, Dinv19118, Dinv44796

Chromatin organisation > post-translational histone modification > histone lysine methylation > JmjC group histone demethylase activities > histone demethylase (PKDM7) (4):
- Dinv02198
- Dinv11974
- Dinv18443
- Dinv22395

Chromatin organisation > post-translational histone modification > histone lysine methylation > JmjC group histone demethylase activities > histone demethylase (PKDM8) (3):
Dinv28998, Dinv25252, Dinv29150

Chromatin organisation > post-translational histone modification > histone lysine methylation > JmjC group histone demethylase activities > histone demethylase (PKDM9) (4):
Dinv11116, Dinv31306, Dinv36422, Dinv38483

Chromatin organisation > post-translational histone modification > histone lysine methylation > JmjC group histone demethylase activities > histone demethylase (PKDM11) (2):
- Dinv20623
- Dinv20624

Chromatin organisation > post-translational histone modification > histone lysine methylation > JmjC group histone demethylase activities > histone demethylase (PKDM12) (1):
- Dinv36300

Identifier: 12.3.3.8
Parent bin: Chromatin organisation > post-translational histone modification > histone lysine methylation
Child terms with annotated genes: Chromatin organisation > post-translational histone modification > histone lysine methylation > JmjC group histone demethylase activities > histone demethylase (KDM3) (11); Chromatin organisation > post-translational histone modification > histone lysine methylation > JmjC group histone demethylase activities > histone demethylase (KDM5) (1); Chromatin organisation > post-translational histone modification > histone lysine methylation > JmjC group histone demethylase activities > histone demethylase (JMJD6) (3); Chromatin organisation > post-translational histone modification > histone lysine methylation > JmjC group histone demethylase activities > histone demethylase (PKDM7) (4); Chromatin organisation > post-translational histone modification > histone lysine methylation > JmjC group histone demethylase activities > histone demethylase (PKDM8) (3); Chromatin organisation > post-translational histone modification > histone lysine methylation > JmjC group histone demethylase activities > histone demethylase (PKDM9) (4); Chromatin organisation > post-translational histone modification > histone lysine methylation > JmjC group histone demethylase activities > histone demethylase (PKDM11) (2); Chromatin organisation > post-translational histone modification > histone lysine methylation > JmjC group histone demethylase activities > histone demethylase (PKDM12) (1)
